# Protein modification > glycosylation > N-linked glycosylation > dolichol-phosphate-linked oligosaccharide precursor assembly > flippase (RFT1)

Organism: Allium sativum
Source: MapMan bin assignment (PLAZA 5.0)

Genes assigned to this bin (1):
- Asa6G06369

Identifier: 18.1.1.4.12
Parent bin: Protein modification > glycosylation > N-linked glycosylation > dolichol-phosphate-linked oligosaccharide precursor assembly
